# Acad10
Organism: Mus musculus (translated from human by orthology)
Evidence: text mining, prediction, high-throughput screens or automatic expansion of pathway diagrams; not curated as such by hand
Identifier: Q8K370
Protein name: Acyl-CoA dehydrogenase family member 10

Text-mined or predicted regulation:
1. Transcription factors without a cited paper, each regulates transcription of Acad10: Ctcf, E2f1, Foxp1, Gata2, Gata3, Tal1, Tfap2c, Znf263 [PAZAR, DoRothEA confidence D]; Elf1 [ENCODE-proximal]; Hnf4a [JASPAR, PAZAR, DoRothEA confidence C]; Hoxa9 [ReMap, DoRothEA confidence D]